L-histidine degradation into L-glutamate in Chitinophaga lutea

Class: Amino-acid degradation. Proteins placed by automatic annotation (unreviewed entries).

Sub-pathway: N-formimidoyl-L-glutamate from L-histidine
Step 1 of 3: histidine ammonia-lyase (EC 4.3.1.3). Genes: hutH (EGT74_01370, A0A3N4PXR4)
  L-histidine = trans-urocanate + NH4(+) [RHEA:21232]
Step 2 of 3: urocanate hydratase (EC 4.2.1.49). Genes: hutU (EGT74_01365, A0A3N4QKD7)
  4-imidazolone-5-propanoate = trans-urocanate + H2O [RHEA:13101]

Sub-pathway: L-glutamate from N-formimidoyl-L-glutamate (hydrolase route)
Step 1 of 1: formimidoylglutamase (EC 3.5.3.8). Genes: hutG (EGT74_01355, A0A3N4PUA2)
  N-formimidoyl-L-glutamate + H2O = formamide + L-glutamate [RHEA:22492]
